Organism: Olea europaea
Source: MapMan bin assignment (PLAZA 5.0)

Genes assigned to this bin (1):
- Oeu058189.1

MapMan bin: Cell cycle organisation > DNA replication > elongation > DNA-tracking platform > PCNA sliding clamp loader complex > component RFC1
Identifier: 13.2.3.4.2.1
Parent bin: Cell cycle organisation > DNA replication > elongation > DNA-tracking platform > PCNA sliding clamp loader complex
